One subsystem of EMBL GEMs Herminiimonas arsenicoxydans, a genome-scale metabolic model of Herminiimonas arsenicoxydans: 113 reactions and 38 genes.
The model file names no subsystems; reactions are grouped by the subsystem or pathway that their identifiers have in BiGG, VMH, KEGG or MetaCyc, so a group may be only a fragment of its pathway.

reaction | equation | compartment | EC | gene rule | PMID
3-oxoacyl-[acyl-carrier-protein] reductase (n-C4:0) | Acetoacetyl-ACP + H+ + NADPH <=> (3R)-3-Hydroxyacyl-[acyl-carrier protein] + NADP+ | cytosol | 1.1.1.100 | WP_011869681.1 or WP_011870120.1 or WP_011870297.1 or WP_011871493.1 or WP_011871741.1 | -
3-hydroxyacyl-[acyl-carrier-protein] dehydratase (n-C4:0) | (3R)-3-Hydroxyacyl-[acyl-carrier protein] => But-2-enoyl-[acyl-carrier protein] + H2O | cytosol | 4.2.1.58 | WP_011872235.1 or WP_041323245.1 | -
Enoyl-[acyl-carrier-protein] reductase (NADH) (n-C4:0) | But-2-enoyl-[acyl-carrier protein] + H+ + NADH => Butyryl-ACP (n-C4:0ACP) + NAD+ | cytosol | 2.3.1.- | WP_011871724.1 | -
3-oxoacyl-[acyl-carrier-protein] synthase (n-C6:0) | Butyryl-ACP (n-C4:0ACP) + H+ + Malonyl-[acyl-carrier protein] => 3-Oxohexanoyl-[acyl-carrier protein] + Acyl carrier protein + CO2 | cytosol | 2.3.1.86 | WP_011871491.1 or WP_011872246.1 | -
3-oxoacyl-[acyl-carrier-protein] reductase (n-C6:0) | 3-Oxohexanoyl-[acyl-carrier protein] + H+ + NADPH <=> (R)-3-Hydroxyhexanoyl-[acyl-carrier protein] + NADP+ | cytosol | 2.3.1.86 | WP_011869681.1 or WP_011870120.1 or WP_011870297.1 or WP_011871493.1 or WP_011871741.1 | -
3-hydroxyacyl-[acyl-carrier-protein] dehydratase (n-C6:0) | (R)-3-Hydroxyhexanoyl-[acyl-carrier protein] => H2O + Trans-Hex-2-enoyl-[acyl-carrier protein] | cytosol | 4.2.1.59 | WP_011872235.1 or WP_041323245.1 | -
Enoyl-[acyl-carrier-protein] reductase (NADH) (n-C6:0) | H+ + NADH + Trans-Hex-2-enoyl-[acyl-carrier protein] => Hexanoyl-ACP (n-C6:0ACP) + NAD+ | cytosol | 2.3.1.- | WP_011871724.1 | -
3-oxoacyl-[acyl-carrier-protein] synthase (n-C8:0) | H+ + Hexanoyl-ACP (n-C6:0ACP) + Malonyl-[acyl-carrier protein] => 3-Oxooctanoyl-[acyl-carrier protein] + Acyl carrier protein + CO2 | cytosol | 2.3.1.86 | WP_011871491.1 or WP_011872246.1 | -
3-oxoacyl-[acyl-carrier-protein] reductase (n-C8:0) | 3-Oxooctanoyl-[acyl-carrier protein] + H+ + NADPH <=> (R)-3-Hydroxyoctanoyl-[acyl-carrier protein] + NADP+ | cytosol | 2.3.1.86 | WP_011869681.1 or WP_011870120.1 or WP_011870297.1 or WP_011871493.1 or WP_011871741.1 | -
3-hydroxyacyl-[acyl-carrier-protein] dehydratase (n-C8:0) | (R)-3-Hydroxyoctanoyl-[acyl-carrier protein] => H2O + Trans-Oct-2-enoyl-[acyl-carrier protein] | cytosol | 4.2.1.59 | WP_011872235.1 or WP_041323245.1 | -
Enoyl-[acyl-carrier-protein] reductase (NADH) (n-C8:0) | H+ + NADH + Trans-Oct-2-enoyl-[acyl-carrier protein] => NAD+ + Octanoyl-ACP (n-C8:0ACP) | cytosol | 2.3.1.- | WP_011871724.1 | -
3-oxoacyl-[acyl-carrier-protein] synthase (n-C10:0) | H+ + Malonyl-[acyl-carrier protein] + Octanoyl-ACP (n-C8:0ACP) => 3-Oxodecanoyl-[acyl-carrier protein] + Acyl carrier protein + CO2 | cytosol | 2.3.1.86 | WP_011871491.1 or WP_011872246.1 | -
3-oxoacyl-[acyl-carrier-protein] reductase (n-C10:0) | 3-Oxodecanoyl-[acyl-carrier protein] + H+ + NADPH <=> (R)-3-Hydroxydecanoyl-[acyl-carrier protein] + NADP+ | cytosol | 2.3.1.86 | WP_011869681.1 or WP_011870120.1 or WP_011870297.1 or WP_011871493.1 or WP_011871741.1 | -
3-hydroxyacyl-[acyl-carrier-protein] dehydratase (n-C10:0) | (R)-3-Hydroxydecanoyl-[acyl-carrier protein] => H2O + Trans-Dec-2-enoyl-[acyl-carrier protein] | cytosol | 4.2.1.59 | WP_011872235.1 or WP_041323245.1 | -
Enoyl-[acyl-carrier-protein] reductase (NADH) (n-C10:0) | H+ + NADH + Trans-Dec-2-enoyl-[acyl-carrier protein] => Decanoyl-ACP (n-C10:0ACP) + NAD+ | cytosol | 2.3.1.- | WP_011871724.1 | -
3-oxoacyl-[acyl-carrier-protein] synthase (n-C12:0) | Decanoyl-ACP (n-C10:0ACP) + H+ + Malonyl-[acyl-carrier protein] => 3-Oxododecanoyl-[acyl-carrier protein] + Acyl carrier protein + CO2 | cytosol | 2.3.1.86 | WP_011871491.1 or WP_011872246.1 | -
3-oxoacyl-[acyl-carrier-protein] reductase (n-C12:0) | 3-Oxododecanoyl-[acyl-carrier protein] + H+ + NADPH <=> (R)-3-Hydroxydodecanoyl-[acyl-carrier protein] + NADP+ | cytosol | 2.3.1.86 | WP_011869681.1 or WP_011870120.1 or WP_011870297.1 or WP_011871493.1 or WP_011871741.1 | -
3-hydroxyacyl-[acyl-carrier-protein] dehydratase (n-C12:0) | (R)-3-Hydroxydodecanoyl-[acyl-carrier protein] => H2O + Trans-Dodec-2-enoyl-[acyl-carrier protein] | cytosol | 4.2.1.59 | WP_011872235.1 or WP_041323245.1 | -
Enoyl-[acyl-carrier-protein] reductase (NADH) (n-C12:0) | H+ + NADH + Trans-Dodec-2-enoyl-[acyl-carrier protein] => Dodecanoyl-ACP (n-C12:0ACP) + NAD+ | cytosol | 2.3.1.- | WP_011871724.1 | -
3-oxoacyl-[acyl-carrier-protein] synthase (n-C14:0) | Dodecanoyl-ACP (n-C12:0ACP) + H+ + Malonyl-[acyl-carrier protein] => 3-Oxotetradecanoyl-[acyl-carrier protein] + Acyl carrier protein + CO2 | cytosol | 2.3.1.86 | WP_011871491.1 or WP_011872246.1 | -
3-oxoacyl-[acyl-carrier-protein] reductase (n-C14:0) | 3-Oxotetradecanoyl-[acyl-carrier protein] + H+ + NADPH <=> (R)-3-Hydroxytetradecanoyl-[acyl-carrier protein] + NADP+ | cytosol | 2.3.1.86 | WP_011869681.1 or WP_011870120.1 or WP_011870297.1 or WP_011871493.1 or WP_011871741.1 | -
3-hydroxyacyl-[acyl-carrier-protein] dehydratase (n-C14:0) | (R)-3-Hydroxytetradecanoyl-[acyl-carrier protein] => H2O + Trans-Tetradec-2-enoyl-[acyl-carrier protein] | cytosol | 4.2.1.59 | WP_011872235.1 or WP_041323245.1 | -
Enoyl-[acyl-carrier-protein] reductase (NADH) (n-C14:0) | H+ + NADH + Trans-Tetradec-2-enoyl-[acyl-carrier protein] => Myristoyl-ACP (n-C14:0ACP) + NAD+ | cytosol | 2.3.1.- | WP_011871724.1 | -
3-oxoacyl-[acyl-carrier-protein] synthase (n-C16:0) | H+ + Malonyl-[acyl-carrier protein] + Myristoyl-ACP (n-C14:0ACP) => 3-Oxohexadecanoyl-[acyl-carrier protein] + Acyl carrier protein + CO2 | cytosol | 2.3.1.86 | WP_011871491.1 or WP_011872246.1 | -
3-oxoacyl-[acyl-carrier-protein] reductase (n-C16:0) | 3-Oxohexadecanoyl-[acyl-carrier protein] + H+ + NADPH <=> R-3-hydroxypalmitoyl-[acyl-carrier protein] + NADP+ | cytosol | 2.3.1.86 | WP_011869681.1 or WP_011870120.1 or WP_011870297.1 or WP_011871493.1 or WP_011871741.1 | -
3-hydroxyacyl-[acyl-carrier-protein] dehydratase (n-C16:0) | R-3-hydroxypalmitoyl-[acyl-carrier protein] => H2O + Trans-Hexadec-2-enoyl-[acyl-carrier protein] | cytosol | 4.2.1.59 | WP_011872235.1 or WP_041323245.1 | -
Enoyl-[acyl-carrier-protein] reductase (NADH) (n-C16:0) | H+ + NADH + Trans-Hexadec-2-enoyl-[acyl-carrier protein] => NAD+ + Palmitoyl-ACP (n-C16:0ACP) | cytosol | 1.3.1.9 | WP_011871724.1 | -
3-oxoacyl-[acyl-carrier-protein] synthase (n-C18:0) | H+ + Malonyl-[acyl-carrier protein] + Palmitoyl-ACP (n-C16:0ACP) => 3-Oxooctadecanoyl-[acyl-carrier protein] + Acyl carrier protein + CO2 | cytosol | 2.3.1.41 | WP_011871491.1 or WP_011872246.1 | -
3-oxoacyl-[acyl-carrier-protein] reductase (n-C18:0) | 3-Oxooctadecanoyl-[acyl-carrier protein] + H+ + NADPH <=> (R)-3-Hydroxyoctadecanoyl-[acyl-carrier protein] + NADP+ | cytosol | 1.1.1.100 | WP_011869681.1 or WP_011870120.1 or WP_011870297.1 or WP_011871493.1 or WP_011871741.1 | -
3-hydroxyacyl-[acyl-carrier-protein] dehydratase (n-C18:0) | (R)-3-Hydroxyoctadecanoyl-[acyl-carrier protein] => H2O + Trans-octadec-2-enoyl-[acyl-carrier protein] | cytosol | 4.2.1.61 | WP_011872235.1 or WP_041323245.1 | -
Enoyl-[acyl-carrier-protein] reductase (NADH) (n-C18:0) | H+ + NADH + Trans-octadec-2-enoyl-[acyl-carrier protein] => NAD+ + Octadecanoyl-ACP (n-C18:0ACP) | cytosol | 1.3.1.9 | WP_011871724.1 | -
Enoyl-[acyl-carrier-protein] reductase (NADPH) (n-C18:0) | H+ + NADPH + Trans-octadec-2-enoyl-[acyl-carrier protein] => NADP+ + Octadecanoyl-ACP (n-C18:0ACP) | cytosol | 1.3.1.10 | WP_011871724.1 | -
Acyl-[acyl-carrier-protein] synthetase  (n-C18:1) | Acyl carrier protein + ATP + Octadecenoate (n-C18:1) => AMP + Cis-octadec-11-enoyl-[acyl-carrier protein] (n-C18:1) + Diphosphate | cytosol | - | - | -
Acyl-[acyl-carrier-protein] synthetase  (n-C12:0) | Acyl carrier protein + ATP + Dodecanoate (n-C12:0) => AMP + Dodecanoyl-ACP (n-C12:0ACP) + Diphosphate | cytosol | 6.2.1. | - | -
Acyl-[acyl-carrier-protein] synthetase  (n-C8:0) | Acyl carrier protein + ATP + Octanoate (n-C8:0) => AMP + Octanoyl-ACP (n-C8:0ACP) + Diphosphate | cytosol | 6.2.1. | - | -
Enoyl-[acyl-carrier-protein] reductase (NADPH) (n-C16:0) | H+ + NADPH + Trans-Hexadec-2-enoyl-[acyl-carrier protein] => NADP+ + Palmitoyl-ACP (n-C16:0ACP) | cytosol | 1.3.1.10 | WP_011871724.1 | -
Enoyl-[acyl-carrier-protein] reductase (NADPH) (n-C14:0) | H+ + NADPH + Trans-Tetradec-2-enoyl-[acyl-carrier protein] => Myristoyl-ACP (n-C14:0ACP) + NADP+ | cytosol | 2.3.1.86 | WP_011871724.1 | -
Enoyl-[acyl-carrier-protein] reductase (NADPH) (n-C12:0) | H+ + NADPH + Trans-Dodec-2-enoyl-[acyl-carrier protein] => Dodecanoyl-ACP (n-C12:0ACP) + NADP+ | cytosol | 2.3.1.86 | WP_011871724.1 | -
Enoyl-[acyl-carrier-protein] reductase (NADPH) (n-C10:0) | H+ + NADPH + Trans-Dec-2-enoyl-[acyl-carrier protein] => Decanoyl-ACP (n-C10:0ACP) + NADP+ | cytosol | 2.3.1.86 | WP_011871724.1 | -
Trans-2-decenoyl-ACP isomerase | Trans-Dec-2-enoyl-[acyl-carrier protein] <=> Cis-dec-3-enoyl-[acyl-carrier protein] (n-C10:1) | cytosol | - | WP_011872235.1 | -
3-oxoacyl-[acyl-carrier-protein] synthase (n-C12:1) | Cis-dec-3-enoyl-[acyl-carrier protein] (n-C10:1) + H+ + Malonyl-[acyl-carrier protein] => 3-oxo-cis-dodec-5-enoyl-[acyl-carrier protein] + Acyl carrier protein + CO2 | cytosol | 2.3.1.41 | WP_011871491.1 or WP_011872246.1 | -
3-oxoacyl-[acyl-carrier-protein] reductase (n-C12:1) | 3-oxo-cis-dodec-5-enoyl-[acyl-carrier protein] + H+ + NADPH => (R)-3-hydroxy-cis-dodec-5-enoyl-[acyl-carrier protein] + NADP+ | cytosol | 1.1.1.100 | WP_011869681.1 or WP_011870120.1 or WP_011870297.1 or WP_011871493.1 or WP_011871741.1 | -
3-hydroxyacyl-[acyl-carrier-protein] dehydratase (n-C12:1) | (R)-3-hydroxy-cis-dodec-5-enoyl-[acyl-carrier protein] => H2O + Trans-3-cis-5-dodecenoyl-[acyl-carrier protein] | cytosol | 4.2.1.61 | WP_011872235.1 or WP_041323245.1 | -
Enoyl-[acyl-carrier-protein] reductase (NADH) (n-C12:1) | H+ + NADH + Trans-3-cis-5-dodecenoyl-[acyl-carrier protein] => Cis-dodec-5-enoyl-[acyl-carrier protein] (n-C12:1) + NAD+ | cytosol | 1.3.1.9 | WP_011871724.1 | -
3-oxoacyl-[acyl-carrier-protein] synthase (n-C14:1) | Cis-dodec-5-enoyl-[acyl-carrier protein] (n-C12:1) + H+ + Malonyl-[acyl-carrier protein] => 3-oxo-cis-myristol-7-eoyl-[acyl-carrier protein] + Acyl carrier protein + CO2 | cytosol | 2.3.1.41 | WP_011871491.1 or WP_011872246.1 | -
3-oxoacyl-[acyl-carrier-protein] reductase (n-C14:1) | 3-oxo-cis-myristol-7-eoyl-[acyl-carrier protein] + H+ + NADPH => (R)-3-hydroxy-cis-myristol-7-eoyl-[acyl-carrier protein] + NADP+ | cytosol | 1.1.1.100 | WP_011869681.1 or WP_011870120.1 or WP_011870297.1 or WP_011871493.1 or WP_011871741.1 | -
3-hydroxyacyl-[acyl-carrier-protein] dehydratase (n-C14:1) | (R)-3-hydroxy-cis-myristol-7-eoyl-[acyl-carrier protein] => H2O + Trans-3-cis-7-myristoleoyl-[acyl-carrier protein] | cytosol | 4.2.1.61 | WP_011872235.1 or WP_041323245.1 | -
Enoyl-[acyl-carrier-protein] reductase (NADH) (n-C14:1) | H+ + NADH + Trans-3-cis-7-myristoleoyl-[acyl-carrier protein] => NAD+ + Cis-tetradec-7-enoyl-[acyl-carrier protein] (n-C14:1) | cytosol | 1.3.1.9 | WP_011871724.1 | -
3-oxoacyl-[acyl-carrier-protein] synthase (n-C16:1) | H+ + Malonyl-[acyl-carrier protein] + Cis-tetradec-7-enoyl-[acyl-carrier protein] (n-C14:1) => 3-oxo-cis-palm-9-eoyl-[acyl-carrier protein] + Acyl carrier protein + CO2 | cytosol | 2.3.1.41 | WP_011871491.1 or WP_011872246.1 | -
3-oxoacyl-[acyl-carrier-protein] reductase (n-C16:1) | 3-oxo-cis-palm-9-eoyl-[acyl-carrier protein] + H+ + NADPH => (R)-3-hydroxy-cis-palm-9-eoyl-[acyl-carrier protein] + NADP+ | cytosol | 1.1.1.100 | WP_011869681.1 or WP_011870120.1 or WP_011870297.1 or WP_011871493.1 or WP_011871741.1 | -
3-hydroxyacyl-[acyl-carrier-protein] dehydratase (n-C16:1) | (R)-3-hydroxy-cis-palm-9-eoyl-[acyl-carrier protein] => H2O + Trans-3-cis-9-palmitoleoyl-[acyl-carrier protein] | cytosol | 4.2.1.61 | WP_011872235.1 or WP_041323245.1 | -
Enoyl-[acyl-carrier-protein] reductase (NADH) (n-C16:1) | H+ + NADH + Trans-3-cis-9-palmitoleoyl-[acyl-carrier protein] => Cis-hexadec-9-enoyl-[acyl-carrier protein] (n-C16:1) + NAD+ | cytosol | 1.3.1.9 | WP_011871724.1 | -
3-oxoacyl-[acyl-carrier-protein] synthase (n-C18:1) | H+ + Cis-hexadec-9-enoyl-[acyl-carrier protein] (n-C16:1) + Malonyl-[acyl-carrier protein] => 3-oxo-cis-vacc-11-enoyl-[acyl-carrier protein] + Acyl carrier protein + CO2 | cytosol | 2.3.1.179 | WP_011871491.1 or WP_011872246.1 | -
3-oxoacyl-[acyl-carrier-protein] reductase (n-C18:1) | 3-oxo-cis-vacc-11-enoyl-[acyl-carrier protein] + H+ + NADPH => (R)-3-hydroxy-cis-vacc-11-enoyl-[acyl-carrier protein] + NADP+ | cytosol | 1.1.1.100 | WP_011869681.1 or WP_011870120.1 or WP_011870297.1 or WP_011871493.1 or WP_011871741.1 | -
3-hydroxyacyl-[acyl-carrier-protein] dehydratase (n-C18:1) | (R)-3-hydroxy-cis-vacc-11-enoyl-[acyl-carrier protein] => H2O + Trans-3-cis-11-vacceoyl-[acyl-carrier protein] | cytosol | 4.2.1.61 | WP_011872235.1 or WP_041323245.1 | -
Enoyl-[acyl-carrier-protein] reductase (NADH) (n-C18:1) | H+ + NADH + Trans-3-cis-11-vacceoyl-[acyl-carrier protein] => NAD+ + Cis-octadec-11-enoyl-[acyl-carrier protein] (n-C18:1) | cytosol | 1.3.1.9 | WP_011871724.1 | -
Enoyl-[acyl-carrier-protein] reductase (NADPH) (n-C18:1) | H+ + NADPH + Trans-3-cis-11-vacceoyl-[acyl-carrier protein] => NADP+ + Cis-octadec-11-enoyl-[acyl-carrier protein] (n-C18:1) | cytosol | 1.3.1.10 | WP_011871724.1 | -
Enoyl-[acyl-carrier-protein] reductase (NADPH) (n-C16:1) | H+ + NADPH + Trans-3-cis-9-palmitoleoyl-[acyl-carrier protein] => Cis-hexadec-9-enoyl-[acyl-carrier protein] (n-C16:1) + NADP+ | cytosol | 1.3.1.10 | WP_011871724.1 | -
Enoyl-[acyl-carrier-protein] reductase (NADPH) (n-C14:1) | H+ + NADPH + Trans-3-cis-7-myristoleoyl-[acyl-carrier protein] => NADP+ + Cis-tetradec-7-enoyl-[acyl-carrier protein] (n-C14:1) | cytosol | 1.3.1.10 | WP_011871724.1 | -
Enoyl-[acyl-carrier-protein] reductase (NADPH) (n-C12:1) | H+ + NADPH + Trans-3-cis-5-dodecenoyl-[acyl-carrier protein] => Cis-dodec-5-enoyl-[acyl-carrier protein] (n-C12:1) + NADP+ | cytosol | 1.3.1.10 | WP_011871724.1 | -
Enoyl-[acyl-carrier-protein] reductase (NADPH) (n-C8:0) | H+ + NADPH + Trans-Oct-2-enoyl-[acyl-carrier protein] => NADP+ + Octanoyl-ACP (n-C8:0ACP) | cytosol | 2.3.1.86 | WP_011871724.1 | -
Enoyl-[acyl-carrier-protein] reductase (NADPH) (n-C6:0) | H+ + NADPH + Trans-Hex-2-enoyl-[acyl-carrier protein] => Hexanoyl-ACP (n-C6:0ACP) + NADP+ | cytosol | 2.3.1.86 | WP_011871724.1 | -
Enoyl-[acyl-carrier-protein] reductase (NADPH) (n-C4:0) | But-2-enoyl-[acyl-carrier protein] + H+ + NADPH => Butyryl-ACP (n-C4:0ACP) + NADP+ | cytosol | 2.3.1.86 | WP_011871724.1 | -
D-alanine-D-alanine ligase (reversible) | 2 D-Alanine + ATP <=> ADP + D-Alanyl-D-alanine + H+ + Phosphate | cytosol | 6.3.2.4 | WP_011872179.1 | -
UDP-N-acetylmuramoyl-L-alanyl-D-glutamyl-meso-2,6-diaminopimeloyl-D-alanyl-D-alanine synthetase | D-Alanyl-D-alanine + ATP + UDP-N-acetylmuramoyl-L-alanyl-D-gamma-glutamyl-meso-2,6-diaminopimelate => ADP + H+ + Phosphate + UDP-N-acetylmuramoyl-L-alanyl-D-glutamyl-meso-2,6-diaminopimeloyl-D-alanyl-D-alanine | cytosol | 6.3.2.10 | WP_041322663.1 | -
Phospho-N-acetylmuramoyl-pentapeptide-transferase (meso-2,6-diaminopimelate) | Undecaprenyl phosphate + UDP-N-acetylmuramoyl-L-alanyl-D-glutamyl-meso-2,6-diaminopimeloyl-D-alanyl-D-alanine => Undecaprenyl-diphospho-N-acetylmuramoyl-L-alanyl-D-glutamyl-meso-2,6-diaminopimeloyl-D-alanyl-D-alanine + UMP | cytosol | 2.7.8.13 | WP_011872184.1 | -
UDP-N-acetylglucosamine-N-acetylmuramyl-(pentapeptide)pyrophosphoryl-undecaprenol N-acetylglucosamine transferase | UDP-N-acetyl-D-glucosamine + Undecaprenyl-diphospho-N-acetylmuramoyl-L-alanyl-D-glutamyl-meso-2,6-diaminopimeloyl-D-alanyl-D-alanine => H+ + Undecaprenyl-diphospho-N-acetylmuramoyl-(N-acetylglucosamine)-L-ala-D-glu-meso-2,6-diaminopimeloyl-D-ala-D-ala + UDP | cytosol | 2.4.1.227 | WP_011872181.1 | -
Ethanolamine ammonia-lyase | Ethanolamine => Acetaldehyde + Ammonium | cytosol | 4.3.1.7 | - | -
Fatty-acid-CoA ligase (decanoate transport via vectoral Co-A coupling) | ATP [cytosol] + CoA [cytosol] + Decanoate (n-C10:0) [periplasm] + H+ [periplasm] => AMP [cytosol] + Decanoyl-CoA (n-C10:0CoA) [cytosol] + H+ [cytosol] + Diphosphate [cytosol] | several | - | WP_011869797.1 | -
Fatty-acid-CoA thioesterase (decanoate) | Decanoyl-CoA (n-C10:0CoA) + H2O => CoA + Decanoate (n-C10:0) + H+ | cytosol | 3.1.2.2 | WP_011872808.1 | -
Fatty-acid-CoA ligase (dodecanoate transport via vectoral Co-A coupling) | ATP [cytosol] + CoA [cytosol] + Dodecanoate (n-C12:0) [periplasm] + H+ [periplasm] => AMP [cytosol] + Dodecanoyl-CoA (n-C12:0CoA) [cytosol] + H+ [cytosol] + Diphosphate [cytosol] | several | - | WP_011869797.1 | -
Fatty-acid-CoA thioesterase (dodecanoate) | Dodecanoyl-CoA (n-C12:0CoA) + H2O => CoA + Dodecanoate (n-C12:0) + H+ | cytosol | 3.1.2.2 | WP_011872808.1 | -
Fatty-acid-CoA ligase (tetradecanoate transport via vectoral Co-A coupling) | ATP [cytosol] + CoA [cytosol] + H+ [periplasm] + Tetradecanoate (n-C14:0) [periplasm] => AMP [cytosol] + H+ [cytosol] + Diphosphate [cytosol] + Tetradecanoyl-CoA (n-C14:0CoA) [cytosol] | several | - | WP_011869797.1 | -
Fatty-acid-CoA thioesterase (tetradecanoate) | H2O + Tetradecanoyl-CoA (n-C14:0CoA) => CoA + H+ + Tetradecanoate (n-C14:0) | cytosol | 3.1.2.2 | WP_011869798.1 or WP_011872808.1 | -
Fatty-acid-CoA ligase (tetradecenoate transport via vectoral Co-A coupling) | ATP [cytosol] + CoA [cytosol] + H+ [periplasm] + Tetradecenoate (n-C14:1) [periplasm] => AMP [cytosol] + H+ [cytosol] + Diphosphate [cytosol] + Tetradecenoyl-CoA (n-C14:1CoA) [cytosol] | several | - | WP_011869797.1 | -
Fatty-acid-CoA ligase (hexadecanoate transport via vectoral Co-A coupling) | ATP [cytosol] + CoA [cytosol] + H+ [periplasm] + Hexadecanoate (n-C16:0) [periplasm] => AMP [cytosol] + H+ [cytosol] + Palmitoyl-CoA (n-C16:0CoA) [cytosol] + Diphosphate [cytosol] | several | - | WP_011869797.1 | -
Fatty-acid-CoA ligase (hexadecenoate transport via vectoral Co-A coupling) | ATP [cytosol] + CoA [cytosol] + H+ [periplasm] + Hexadecenoate (n-C16:1) [periplasm] => AMP [cytosol] + H+ [cytosol] + Hexadecenoyl-CoA (n-C16:1CoA) [cytosol] + Diphosphate [cytosol] | several | - | WP_011869797.1 | -
Fatty-acid-CoA ligase (octadecanoate transport via vectoral Co-A coupling) | ATP [cytosol] + CoA [cytosol] + H+ [periplasm] + Octadecanoate (n-C18:0) [periplasm] => AMP [cytosol] + H+ [cytosol] + Diphosphate [cytosol] + Stearoyl-CoA (n-C18:0CoA) [cytosol] | several | - | WP_011869797.1 | -
Fatty-acid-CoA thioesterase (octadecanoate) | H2O + Stearoyl-CoA (n-C18:0CoA) => CoA + H+ + Octadecanoate (n-C18:0) | cytosol | 3.1.2.2 | WP_011872808.1 | -
Fatty-acid-CoA ligase (octadecenoate transport via vectoral Co-A coupling) | ATP [cytosol] + CoA [cytosol] + H+ [periplasm] + Octadecenoate (n-C18:1) [periplasm] => AMP [cytosol] + H+ [cytosol] + Octadecenoyl-CoA (n-C18:1CoA) [cytosol] + Diphosphate [cytosol] | several | - | WP_011869797.1 | -
Fatty-acid-CoA thioesterase (octadecenoate) | H2O + Octadecenoyl-CoA (n-C18:1CoA) => CoA + H+ + Octadecenoate (n-C18:1) | cytosol | - | WP_011872808.1 | -
Fatty-acid-CoA ligase (hexanoate transport via vectoral Co-A coupling) | ATP [cytosol] + CoA [cytosol] + H+ [periplasm] + Hexanoate (n-C6:0) [periplasm] => AMP [cytosol] + H+ [cytosol] + Hexanoyl-CoA (n-C6:0CoA) [cytosol] + Diphosphate [cytosol] | several | - | WP_011869797.1 | -
Fatty-acid-CoA thioesterase (hexanoate) | H2O + Hexanoyl-CoA (n-C6:0CoA) => CoA + H+ + Hexanoate (n-C6:0) | cytosol | - | WP_011872808.1 | -
Fatty-acid-CoA ligase (octanoate transport via vectoral Co-A coupling) | ATP [cytosol] + CoA [cytosol] + H+ [periplasm] + Octanoate (n-C8:0) [periplasm] => AMP [cytosol] + H+ [cytosol] + Octanoyl-CoA (n-C8:0CoA) [cytosol] + Diphosphate [cytosol] | several | - | WP_011869797.1 | -
Fatty-acid-CoA thioesterase (octanoate) | H2O + Octanoyl-CoA (n-C8:0CoA) => CoA + H+ + Octanoate (n-C8:0) | cytosol | - | WP_011872808.1 | -
Glucosamine-1-phosphate N-acetyltransferase | Acetyl-CoA + D-Glucosamine 1-phosphate => N-Acetyl-D-glucosamine 1-phosphate + CoA + H+ | cytosol | 2.3.1.157 | WP_011872555.1 | -
UDP-N-acetylglucosamine diphosphorylase | N-Acetyl-D-glucosamine 1-phosphate + H+ + UTP => Diphosphate + UDP-N-acetyl-D-glucosamine | cytosol | 2.7.7.23 | WP_011872555.1 | -
UDP-N-acetylglucosamine 1-carboxyvinyltransferase | Phosphoenolpyruvate + UDP-N-acetyl-D-glucosamine => Phosphate + UDP-N-acetyl-3-O-(1-carboxyvinyl)-D-glucosamine | cytosol | 2.5.1.7 | WP_011872435.1 | -
UDP-N-acetylenolpyruvoylglucosamine reductase | H+ + NADPH + UDP-N-acetyl-3-O-(1-carboxyvinyl)-D-glucosamine => NADP+ + UDP-N-acetylmuramate | cytosol | 1.3.1.98 | WP_041322178.1 | -
UDP-N-acetylmuramoyl-L-alanine synthetase | L-Alanine + ATP + UDP-N-acetylmuramate => ADP + H+ + Phosphate + UDP-N-acetylmuramoyl-L-alanine | cytosol | 6.3.2.8 | WP_011872180.1 | -
UDP-N-acetylmuramoyl-L-alanyl-D-glutamate synthetase | ATP + D-Glutamate + UDP-N-acetylmuramoyl-L-alanine => ADP + H+ + Phosphate + UDP-N-acetylmuramoyl-L-alanyl-D-glutamate | cytosol | 6.3.2.9 | WP_011872183.1 | -
UDP-N-acetylmuramoyl-L-alanyl-D-glutamyl-meso-2,6-diaminopimelate synthetase | Meso-2,6-Diaminoheptanedioate + ATP + UDP-N-acetylmuramoyl-L-alanyl-D-glutamate => ADP + H+ + Phosphate + UDP-N-acetylmuramoyl-L-alanyl-D-gamma-glutamyl-meso-2,6-diaminopimelate | cytosol | 6.3.2.13 | WP_011872186.1 | -
Alpha-D-glucose cytidylyltransferase | CTP + D-Glucose 1-phosphate + H+ <=> Diphosphate + CDP-glucose | cytosol | 2.7.7.33 | WP_011870652.1 | -
CDP glucose 4 6 dehydratase | CDP-glucose => H2O + CDP-4-dehydro-6-deoxy-D-glucose | cytosol | 4.2.1.45 | - | -
CDP 4 dehydro 6 deoxyglucose reductase | H+ + NADH + CDP-4-dehydro-6-deoxy-D-glucose => H2O + NAD+ + CDP-4-dehydro-3-6-dideoxy-D-glucose | cytosol | - | - | -
CDP abequose synthase | H+ + NADH + CDP-4-dehydro-3-6-dideoxy-D-glucose => NAD+ + CDP-abequose | cytosol | - | - | -
Abequosyl transferase | CDP-abequose + Undecaprenyl diphosphate galactose-rhamnose-mannose => CDP + H+ + Undecaprenyl diphosphate galactose-rhamnose-mannose-abequose | cytosol | - | - | -
O-antigen Acetyl-Transferase | Acetyl-CoA + Undecaprenyl diphosphate galactose-rhamnose-mannose-abequose => CoA + Undecaprenyl diphosphate galactose-rhamnose-mannose-abequose-acetyl | cytosol | - | - | -
Glucose-1-phosphate thymidylyltransferase | DTTP + D-Glucose 1-phosphate + H+ => DTDPglucose + Diphosphate | cytosol | 2.7.7.24 | WP_011870652.1 or WP_011870667.1 | -
DTDPglucose 4,6-dehydratase | DTDPglucose => DTDP-4-dehydro-6-deoxy-D-glucose + H2O | cytosol | 4.2.1.46 | WP_011870665.1 or WP_011870666.1 | -
DTDP-4-dehydrorhamnose 3,5-epimerase | DTDP-4-dehydro-6-deoxy-D-glucose => DTDP-4-dehydro-6-deoxy-L-mannose | cytosol | 5.1.3.13 | WP_041322230.1 | -
DTDP-4-dehydrorhamnose reductase | DTDP-4-dehydro-6-deoxy-L-mannose + H+ + NADPH => DTDP-L-rhamnose + NADP+ | cytosol | 1.1.1.133 | WP_011870660.1 or WP_041322231.1 | -
Rhamnosyl transferase | DTDP-L-rhamnose + Undecaprenyl diphosphate galactose => DTDP + H+ + Undecaprenyl diphosphate galactose-rhamnose | cytosol | - | - | -
Mannosyl transferase | GDP-D-mannose + Undecaprenyl diphosphate galactose-rhamnose => GDP + H+ + Undecaprenyl diphosphate galactose-rhamnose-mannose | cytosol | - | - | -
UTP-glucose-1-phosphate uridylyltransferase (irreversible) | D-Glucose 1-phosphate + H+ + UTP => Diphosphate + UDPglucose | cytosol | 2.7.7.9 | WP_011870836.1 | -
Glutamine-fructose-6-phosphate transaminase | D-Fructose 6-phosphate + L-Glutamine => D-Glucosamine 6-phosphate + L-Glutamate | cytosol | 2.6.1.16 | WP_011872558.1 | -
Phosphoglucosamine mutase | D-Glucosamine 1-phosphate <=> D-Glucosamine 6-phosphate | cytosol | 5.4.2.10 | WP_011870685.1 | -
Glutamate racemase | D-Glutamate <=> L-Glutamate | cytosol | 5.1.1.3 | WP_011870442.1 | -
Myo-inositol 1-phosphatase | H2O + 1D-myo-Inositol 1-phosphate => Myo-Inositol + Phosphate | cytosol | 3.1.3.25 | WP_041322468.1 | -
Undecaprenyl-diphosphatase | H2O + Undecaprenyl diphosphate => H+ + Phosphate + Undecaprenyl phosphate | cytosol | - | WP_011872084.1 | -
Undecaprenol-phosphate galactosephosphotransferase | 2 H+ + Undecaprenyl phosphate + UDPgalactose => UMP + Undecaprenyl diphosphate galactose | cytosol | - | - | -
GDP-mannose phyrophosphatase | GDP-D-mannose + H2O => GMP + 2 H+ + D-Mannose 1-phosphate | cytosol | 3.6.1.21 | - | -
Mannose-1-phosphate guanylyltransferase (GDP) | GDP + H+ + D-Mannose 1-phosphate => GDP-D-mannose + Phosphate | cytosol | 2.7.7.22 | WP_011869933.1 or WP_041322167.1 | -

Subsystem: Cell Envelope Biosynthesis